Pathway: Galactose metabolism - Sinorhizobium numidicum
KEGG pathway enu00052
Organism: Sinorhizobium numidicum (Prokaryotes > Bacteria > Alphaproteobacteria > Sinorhizobium)
Derived from the reference map by orthology, which does not show that the pathway is active here.
Class: Metabolism > Carbohydrate metabolism

Galactose degradation, Leloir pathway, galactose => alpha-D-glucose-1P (module M00632, partly present):
(1) D-Galactose <=> alpha-D-Galactose (R10619, EC 5.1.3.3). Catalysed by aldose 1-epimerase: PYH37_005665, PYH37_001415.
(2) alpha-D-Galactose => alpha-D-Galactose 1-phosphate. Reaction R01092. No gene is listed for this step.
(3) alpha-D-Galactose 1-phosphate + UDP-glucose <=> UDP-alpha-D-galactose + D-Glucose 1-phosphate. Reaction R00955. No gene is listed for this step.
(4) UDP-alpha-D-galactose <=> UDP-glucose. UDP-glucose <=> UDP-alpha-D-galactose (R00291, EC 5.1.3.2). Catalysed by UDP-glucose 4-epimerase: PYH37_002551, galE (PYH37_002761), galE (PYH37_000159), PYH37_000321, galE (PYH37_000878).

Further reactions:
* 2-Dehydro-3-deoxy-D-galactonate => 2-Dehydro-3-deoxy-6-phospho-D-galactonate. ATP + 2-Dehydro-3-deoxy-D-galactonate <=> ADP + 2-Dehydro-3-deoxy-6-phospho-D-galactonate (R03387, EC 2.7.1.58). Catalysed by 2-dehydro-3-deoxygalactonokinase: PYH37_003033.
* 2-Dehydro-3-deoxy-6-phospho-D-galactonate => D-Glyceraldehyde 3-phosphate. 2-Dehydro-3-deoxy-6-phospho-D-galactonate <=> Pyruvate + D-Glyceraldehyde 3-phosphate (R01064, EC 4.1.2.21). Catalysed by 2-dehydro-3-deoxyphosphogalactonate aldolase: PYH37_003032.
* Galactitol => D-Tagatose. Galactitol + NAD+ <=> D-Tagatose + NADH + H+ (R02928, EC 1.1.1.16). Catalysed by galactitol 2-dehydrogenase / sorbitol dehydrogenase: PYH37_005010.
* D-Galactose => D-Galactono-1,4-lactone. D-Galactose + NAD+ <=> D-Galactono-1,4-lactone + NADH + H+ (R01094, EC 1.1.1.48). Catalysed by D-galactose 1-dehydrogenase: PYH37_003394; galactose dehydrogenase: PYH37_003034.
* D-Galactose => D-Galactono-1,4-lactone. D-Galactose + NADP+ <=> D-Galactono-1,4-lactone + NADPH + H+ (R01097, EC 1.1.1.120, 1.1.1.48). Catalysed by D-galactose 1-dehydrogenase: PYH37_003394; galactose dehydrogenase: PYH37_003034.
* Lactose => alpha-D-Glucose + D-Galactose. Lactose + H2O <=> alpha-D-Glucose + D-Galactose (R01678, EC 3.2.1.23). Catalysed by beta-galactosidase: PYH37_001800.
* alpha-D-Glucose <=> alpha-D-Glucose 6-phosphate. ATP + alpha-D-Glucose <=> ADP + alpha-D-Glucose 6-phosphate (R01786, EC 2.7.1.2). Catalysed by glucokinase: PYH37_002351.
* Galactan => D-Galactose. Galactan + H2O <=> D-Galactose + Galactan (R01105, EC 3.2.1.23). Catalysed by beta-galactosidase: PYH37_001800; beta-galactosidase: PYH37_003825.
* alpha-D-Galactosyl-(1->3)-1D-myo-inositol <=> D-Galactose + myo-Inositol. alpha-D-Galactosyl-(1->3)-1D-myo-inositol + H2O <=> myo-Inositol + D-Galactose (R01194, EC 3.2.1.22). Catalysed by alpha-galactosidase: PYH37_001806, PYH37_001811.
* Raffinose => Sucrose. Raffinose + H2O <=> D-Galactose + Sucrose (R01103, EC 3.2.1.22). Catalysed by alpha-galactosidase: PYH37_001806, PYH37_001811.
* Sucrose => D-Glucose + D-Fructose. Sucrose + H2O <=> D-Fructose + D-Glucose (R00801, EC 3.2.1.20, 3.2.1.26). Catalysed by alpha-glucosidase: PYH37_002912, PYH37_004884; beta-fructofuranosidase: PYH37_001707.
* Raffinose => Melibiose. Raffinose + H2O <=> Melibiose + D-Fructose (R02410, EC 3.2.1.26). Catalysed by beta-fructofuranosidase: PYH37_001707.
* Melibiose => D-Galactose + D-Glucose. Melibiose + H2O <=> D-Galactose + D-Glucose (R01101, EC 3.2.1.22). Catalysed by alpha-galactosidase: PYH37_001806, PYH37_001811.
* Stachyose => D-Galactose + Raffinose. Stachyose + H2O <=> Raffinose + D-Galactose (R03634, EC 3.2.1.22). Catalysed by alpha-galactosidase: PYH37_001806, PYH37_001811.
* Stachyose => D-Gal alpha 1->6D-Gal alpha 1->6D-Glucose. Stachyose + H2O <=> D-Gal alpha 1->6D-Gal alpha 1->6D-Glucose + D-Fructose (R03635, EC 3.2.1.26). Catalysed by beta-fructofuranosidase: PYH37_001707.
* D-Gal alpha 1->6D-Gal alpha 1->6D-Glucose => Melibiose + D-Galactose. D-Gal alpha 1->6D-Gal alpha 1->6D-Glucose + H2O <=> D-Galactose + Melibiose (R05549, EC 3.2.1.22). Catalysed by alpha-galactosidase: PYH37_001806, PYH37_001811.
* D-Glucose 1-phosphate <=> UDP-glucose. UTP + D-Glucose 1-phosphate <=> Diphosphate + UDP-glucose (R00289, EC 2.7.7.9). Catalysed by UTP--glucose-1-phosphate uridylyltransferase: galU (PYH37_005365), PYH37_000894.
* D-Glucose 1-phosphate <=> alpha-D-Glucose 6-phosphate (R00959, EC 5.4.2.2). Catalysed by phosphoglucomutase: PYH37_005397.
* 3-beta-D-Galactosyl-sn-glycerol <=> Glycerol + D-Galactose. 3-beta-D-Galactosyl-sn-glycerol + H2O <=> D-Galactose + Glycerol (R01104, EC 3.2.1.22). Catalysed by alpha-galactosidase: PYH37_001806, PYH37_001811.
* Epimelibiose <=> D-Mannose + D-Galactose. Epimelibiose + H2O <=> D-Mannose + D-Galactose (R01329, EC 3.2.1.22). Catalysed by alpha-galactosidase: PYH37_001806, PYH37_001811.
* Melibiitol <=> D-Sorbitol + D-Galactose. Melibiitol + H2O <=> D-Sorbitol + D-Galactose (R02926, EC 3.2.1.22). Catalysed by alpha-galactosidase: PYH37_001806, PYH37_001811.

Compounds on the reference map, across all species:
UDP-glucose; D-Glucose; UDP-alpha-D-galactose; D-Fructose 6-phosphate; Sucrose; D-Fructose; D-Glucose 1-phosphate; Glycerone phosphate; Glycerol; D-Glyceraldehyde 3-phosphate; D-Galactose; myo-Inositol; D-Mannose; Lactose; alpha-D-Glucose; alpha-D-Galactose 1-phosphate; Raffinose; D-Glyceraldehyde; alpha-D-Glucose 6-phosphate; D-Sorbitol; D-Tagatose; D-Galactonate; alpha-D-Galactose; D-Tagatose 6-phosphate; D-Galactose 6-phosphate; N-Acetyl-D-galactosamine; 2-Dehydro-3-deoxy-D-galactonate; alpha-D-Galactosyl-(1->3)-1D-myo-inositol; 2-Dehydro-3-deoxy-6-phospho-D-galactonate; Stachyose; Galactitol; D-Galactosamine; D-Galactono-1,5-lactone; D-Galactono-1,4-lactone; UDP-alpha-D-galactofuranose; D-Tagatose 1,6-bisphosphate; Lactose 6'-phosphate; Melibiitol; Epimelibiose; 3-beta-D-Galactosyl-sn-glycerol; Melibiose; D-Gal alpha 1->6D-Gal alpha 1->6D-Glucose; Galactan; Galactitol 1-phosphate; N-Acetyl-D-galactosamine 6-phosphate; D-Galactosamine 6-phosphate

Related pathways:
* Glycolysis / Gluconeogenesis; Pentose phosphate pathway; Pentose and glucuronate interconversions; Fructose and mannose metabolism; Amino sugar and nucleotide sugar metabolism
